Inositol phosphate metabolism - Achromobacter ruhlandii SCCH3:ACH 33-1365
KEGG pathway aruh00562
Organism: Achromobacter ruhlandii SCCH3:ACH 33-1365
Derived from the reference map by orthology, which does not show that the pathway is active here.
Only part of this genome's gene assignments is listed here.
Class: Metabolism > Carbohydrate metabolism

[Reactions]
1D-myo-Inositol 3-phosphate => myo-Inositol. 1D-myo-Inositol 3-phosphate + H2O <=> myo-Inositol + Orthophosphate (R01187, EC 3.1.3.25). Catalysed by myo-inositol-1(or 4)-monophosphatase: suhB2 (AruCF_1558).
1-Phosphatidyl-D-myo-inositol => Inositol 1-phosphate. 1-Phosphatidyl-D-myo-inositol + H2O <=> Inositol 1-phosphate + 1,2-Diacyl-sn-glycerol (R03332, EC 3.1.4.3). Catalysed by phospholipase C: plcN2 (AruCF_4200).
Inositol 1-phosphate => myo-Inositol. Inositol 1-phosphate + H2O <=> myo-Inositol + Orthophosphate (R01185, EC 3.1.3.25). Catalysed by myo-inositol-1(or 4)-monophosphatase: suhB2.
3-Oxopropanoate => Acetyl-CoA. 3-Oxopropanoate + CoA + NAD+ <=> Acetyl-CoA + CO2 + NADH + H+ (R00705, EC 1.2.1.18, 1.2.1.27). Catalysed by malonate-semialdehyde dehydrogenase (acetylating) / methylmalonate-semialdehyde dehydrogenase: mmsA (AruCF_0826).
3-Oxopropanoate => Acetyl-CoA. 3-Oxopropanoate + CoA + NADP+ <=> Acetyl-CoA + CO2 + NADPH + H+ (R00706, EC 1.2.1.18). Catalysed by malonate-semialdehyde dehydrogenase (acetylating) / methylmalonate-semialdehyde dehydrogenase: mmsA.
Glycerone phosphate => D-Glyceraldehyde 3-phosphate. D-Glyceraldehyde 3-phosphate <=> Glycerone phosphate (R01015, EC 5.3.1.1). Catalysed by triosephosphate isomerase (TIM): tpiA (AruCF_4934).
myo-Inositol 4-phosphate => myo-Inositol. myo-Inositol 4-phosphate + H2O <=> myo-Inositol + Orthophosphate (R01186, EC 3.1.3.25). Catalysed by myo-inositol-1(or 4)-monophosphatase: suhB2.
